Organism: Trachymyrmex cornetzi. Proteins placed by automatic annotation (unreviewed entries).

Member: adrenodoxin-NADP(+) reductase (EC 1.18.1.6). Genes: ALC57_09418 (A0A195DZQ4)
  2 reduced [adrenodoxin] + NADP(+) + H(+) = 2 oxidized [adrenodoxin] + NADPH [RHEA:42312]

Pathway: cholesterol metabolism (steroid metabolism) in Trachymyrmex cornetzi.
